Exchange and demand reactions in unclassified Clostridiales 5 (metagenomic species pangenome msp_0404)
Subsystem of Gut microbiome atlas model msp_0404, a genome-scale metabolic model of unclassified Clostridiales 5 (metagenomic species pangenome msp_0404). It holds 144 reactions.

Boundary reactions, boundary, both ways: Cl-; Cu2+; Mg; Ca2+; H2O; H2; Fe2+; fe3; L-Alanine; L-Arginine; L-Asparagine; L-Aspartate; L-Cysteine; L-Glutamate; L-Glutamine; L-Histidine; L-Isoleucine; L-Leucine; L-Lysine; L-Methionine; L-Phenylalanine; L-Threonine; L-Tryptophan; L-Tyrosine; L-Valine; Glycine; L-Proline; Mn2+; Co2+; Nitrate; Folate; H+; Zn2+; L-Serine.
Boundary reactions, boundary, closed by default: Sulfate; NH3; Nitrite; O2; H2S; Amylotriose; BIOT; Cytidine; Cytosine; D-Alanine; Deoxyguanosine; Deoxyinosine; Deoxyuridine; D-Serine; Glycerol; GSH; Guanine; Homocysteine; L-Inositol; Ornithine; PPi; XAN; 5'-Deoxyadenosine; BET; Calomide; Cbl; Citrate; Cys-Gly; Glycolaldehyde; Maltohexaose; Methanol; N-Acetyl-D-glucosamine; PM; Putrescine; Salicin; Sorbitol; Spermidine; Taurine; Thiamin; TRHL; Ursin; Oxidized glutathione; Adenine; Nicotinamide; 4-Hydroxybenzoate; D-Glutamate; N-Acetyl-D-mannosamine; Siroheme; Menaquinone 7; 2-Demethylmenaquinone 8; Menaquinone 8; Ubiquinone-8; Neu5Ac; Nicotinamide ribonucleotide; 1,2-Diacyl-sn-glycerol dioctadecanoyl; L-Fucose; Amylose; Melitose; H2O2; NO; Sulfite.
Boundary reactions, boundary, leaves the system: Biomass; Butyrate; D-Lactate; Ethanol; Formate; L-Lactate; Propionate; CO2; Acetate; Succinate; (S,S)-2,3-Butanediol; BDOH; Acetaldehyde; Choline; Acetoacetate; Formaldehyde; Fumarate; indol; Isovaleric acid.
Boundary reactions, boundary, enters the system: Phosphate; D-Glucose; Adenosine; AMP; Deoxyadenosine; Deoxycytidine; D-Ribose; Heme; HYXN; Inosine; LACT; L-Arabinose; Maltose; Niacin; Pyridoxal; Riboflavin; Sucrose; Thymidine; Thyminose; Uracil; Uridine; D-Arabinose; PAN; D-Fructose; D-Mannose; L-Rhamnose; beta D-Galactose; Starch; Melibiose; N2.